UMP biosynthesis via de novo pathway in Chlorobaculum parvum NCIB 8327

Class: Pyrimidine metabolism. Proteins placed by automatic annotation (unreviewed entries).

Sub-pathway: (S)-dihydroorotate from bicarbonate
Step 1 of 3: carbamoyl-phosphate synthase (glutamine-hydrolyzing) (EC 6.3.5.5); glutaminase (EC 3.5.1.2). Genes: carA (Cpar_1976, B3QLC7)
  hydrogencarbonate + L-glutamine + 2 ATP + H2O = carbamoyl phosphate + L-glutamate + 2 ADP + phosphate + 2 H(+) [RHEA:18633]
  L-glutamine + H2O = L-glutamate + NH4(+) [RHEA:15889]
Step 1 of 3: carbamoyl-phosphate synthase (glutamine-hydrolyzing) (EC 6.3.5.5); carbamoyl-phosphate synthase (ammonia) (EC 6.3.4.16). Genes: Cpar_1520 (B3QPR5)
  hydrogencarbonate + L-glutamine + 2 ATP + H2O = carbamoyl phosphate + L-glutamate + 2 ADP + phosphate + 2 H(+) [RHEA:18633]
  hydrogencarbonate + NH4(+) + 2 ATP = carbamoyl phosphate + 2 ADP + phosphate + 2 H(+) [RHEA:18029]
Step 3 of 3: dihydroorotase (EC 3.5.2.3). Genes: pyrC (Cpar_0975, B3QN80)
  (S)-dihydroorotate + H2O = N-carbamoyl-L-aspartate + H(+) [RHEA:24296]

Sub-pathway: UMP from orotate
Step 2 of 2: orotidine-5'-phosphate decarboxylase (EC 4.1.1.23). Genes: Cpar_0074 (B3QRI2)
  orotidine 5'-phosphate + H(+) = UMP + CO2 [RHEA:11596]

Not placed at a step:
Member. Genes: pyrD (Cpar_1526, B3QPS1)
  (S)-dihydroorotate + A = orotate + AH2 [RHEA:18073]
